Organism: Paractinoplanes atraurantiacus. Proteins placed by automatic annotation (unreviewed entries).

Member: beta-ketoacyl-[acyl-carrier-protein] synthase III (EC 2.3.1.180). Genes: fabH (SAMN05421748_104239, A0A285HHH3)
  malonyl-[ACP] + acetyl-CoA + H(+) = 3-oxobutanoyl-[ACP] + CO2 + CoA [RHEA:12080]
Member: beta-ketoacyl-[acyl-carrier-protein] synthase I (EC 2.3.1.41); beta-ketoacyl-[acyl-carrier-protein] synthase II (EC 2.3.1.179). Genes: SAMN05421748_104241 (A0A285HF21), SAMN05421748_1183 (A0A285J908)
  a fatty acyl-[ACP] + malonyl-[ACP] + H(+) = a 3-oxoacyl-[ACP] + holo-[ACP] + CO2 [RHEA:22836]
  (9Z)-hexadecenoyl-[ACP] + malonyl-[ACP] + H(+) = 3-oxo-(11Z)-octadecenoyl-[ACP] + holo-[ACP] + CO2 [RHEA:55040]
Other members. Genes: acpP (SAMN05421748_104240, A0A285HEM0)

Pathway: fatty acid biosynthesis (lipid metabolism) in Paractinoplanes atraurantiacus.
